Organism: Imtechella halotolerans JCM 17677, genome GCF_028743515.2 (Bacteroidota); 1 of 27 orthologous groups of one pathway present.

- PilF, Type IV pilus assembly pilotin PilF, contains TPR repeats (COG3063): PT603_RS01915 (WP_008238598.1, 421 aa), PT603_RS02750 (WP_008238758.1, 466 aa), PT603_RS10760 (WP_040488546.1, 250 aa)
Not found in this genome: EpsS (COG6003), FimT (COG4970), GspC (COG3031), GspD (COG1450), GspE (COG2804), GspF (COG1459), GspL (COG4972), GspM (COG3166), GspN (COG6001), GspO (COG1989), GspO (COG2165), GspS (COG6002), ComE (COG4796), PulJ (COG4795), PilO (COG3167), FimV (COG3170), PilA (COG4969), PilE (COG4968), PilJ (COG6004), PilT (COG2805), PilV (COG4967), PilW (COG4966), PilX (COG4726), PilY1 (COG3419), PilX2 (COG6006), PilY2 (COG6005)

Pathway or system: Type II secretion/Type IV pili.
